Organism: Aquilegia oxysepala
Source: MapMan bin assignment (PLAZA 5.0)

Genes assigned to this bin (12):
Aqoxy1G01124, Aqoxy1G01125, Aqoxy2G00750, Aqoxy2G01693, Aqoxy2G01694, Aqoxy2G02532, Aqoxy3G01992, Aqoxy3G03232, Aqoxy4G02153, Aqoxy5G03329, Aqoxy6G02238, Aqoxy7G03584

MapMan bin: Solute transport > carrier-mediated transport > MFS superfamily > anion transporter (Fabaceae-N70)
Identifier: 24.2.2.16
Parent bin: Solute transport > carrier-mediated transport > MFS superfamily
